Taurine biosynthesis in Apteryx owenii

Class: Organosulfur biosynthesis. Proteins placed by automatic annotation (unreviewed entries).

Sub-pathway: hypotaurine from L-cysteine
Step 1 of 2: cysteine dioxygenase (EC 1.13.11.20). Genes: ENSAOWG00000014071.1 (A0A8B9Q5L3)
  L-cysteine + O2 = 3-sulfino-L-alanine + H(+) [RHEA:20441]
